AGORA2 Anaerotignum lactatifermentans DSM 14214: Pentose phosphate pathway
Organism: Anaerotignum lactatifermentans DSM 14214
14 reactions and 15 genes.

- ATP + 2-deoxy-D-ribose -> 2-deoxy-D-ribose 5-phosphate(2-) + ADP + proton in the cytosol. Deoxyribokinase (EC 2.7.1.15), encoded by BUB35_RS16565 or BUB35_RS01330 or BUB35_RS01945.
- 2-deoxy-D-ribose 5-phosphate(2-) <-> Acetaldehyde + Glyceraldehyde 3-phosphate in the cytosol. 2-Deoxy-D-ribose-5-phosphate acetaldehyde-lyase (EC 4.1.2.4), encoded by BUB35_RS11295.
- Glyceraldehyde 3-phosphate + Sedoheptulose 7-phosphate <-> D-Erythrose 4-phosphate + D-Fructose 6-phosphate in the cytosol. Transaldolase (EC 2.2.1.2), encoded by BUB35_RS14570.
- Sedoheptulose 1,7-bisphosphate <-> Dihydroxyacetone phosphate + D-Erythrose 4-phosphate in the cytosol. Sedoheptulose 1,7-bisphosphate D-glyceraldehyde-3-phosphate-lyase (EC 4.1.2.13), encoded by BUB35_RS06650 or BUB35_RS16560.
- D-Erythrose 4-phosphate + D-xylulose 5-phosphate(2-) <-> D-Fructose 6-phosphate + Glyceraldehyde 3-phosphate in the cytosol. Transketolase (EC 2.2.1.1), encoded by BUB35_RS14565.
- alpha-D-Ribose 5-phosphate + D-xylulose 5-phosphate(2-) <-> Glyceraldehyde 3-phosphate + Sedoheptulose 7-phosphate in the cytosol. Transketolase (EC 2.2.1.1), encoded by BUB35_RS14565.
- ATP + Sedoheptulose 7-phosphate -> ADP + proton + Sedoheptulose 1,7-bisphosphate in the cytosol. ATPSedoheptulose 7-phosphate 1-phosphotransferase (EC 2.7.1.11), encoded by BUB35_RS06360.
- 2-Deoxy-D-ribose 1-phosphate <-> 2-deoxy-D-ribose 5-phosphate(2-) in the cytosol. 2-Deoxy-D-Ribose 1-Phosphate 1, 5-Phosphomutase Ec:5.4.2.7, encoded by BUB35_RS16785.
- alpha-D-Ribose 1-phosphate <-> alpha-D-Ribose 5-phosphate in the cytosol. Phosphopentomutase (EC 5.4.2.-, 5.4.2.2, 5.4.2.7), encoded by BUB35_RS16785.
- ATP + alpha-D-Ribose 5-phosphate <-> AMP + proton + 5-Phospho-alpha-D-ribose 1-diphosphate in the cytosol. Phosphoribosylpyrophosphate Synthetase (EC 2.7.6.1), encoded by BUB35_RS11080.
- alpha-D-Ribose 5-phosphate <-> D-ribulose 5-phosphate(2-) in the cytosol. Ribose-5-Phosphate Isomerase (EC 5.3.1.6), encoded by BUB35_RS00610.
- D-ribulose 5-phosphate(2-) <-> D-xylulose 5-phosphate(2-) in the cytosol. Ribulose 5-Phosphate 3-Epimerase (EC 5.1.3.1), encoded by BUB35_RS09105.
- ATP + D-ribose -> ADP + proton + alpha-D-Ribose 5-phosphate in the cytosol. Ribokinase (EC 2.7.1.15), encoded by BUB35_RS01945 or BUB35_RS01330 or BUB35_RS16565.
- ATP + D-xylulose -> ADP + proton + D-xylulose 5-phosphate(2-) in the cytosol. Xylulokinase (EC 2.7.1.17), encoded by BUB35_RS12145 or BUB35_RS12130.